Peroxisome - Alternaria alternata
KEGG pathway aalt04146
Organism: Alternaria alternata (Eukaryotes > Fungi > Ascomycetes > Dothideomycetes)
The steps and any description are KEGG's general ones. This genome's genes are matched to them by orthology.
Class: Cellular Processes > Transport and catabolism

Peroxisomes are essential organelles that play a key role in redox signalling and lipid homeostasis. They contribute to many crucial metabolic processes such as fatty acid oxidation, biosynthesis of ether lipids and free radical detoxification. The biogenesis of peroxisomes starts with the early peroxins PEX3, PEX16 and PEX19 and proceeds via several steps. The import of membrane proteins into peroxisomes needs PEX19 for recognition, targeting and insertion via docking at PEX3. Matrix proteins in the cytosol are recognized by peroxisomal targeting signals (PTS) and transported to the docking complex at the peroxisomal membrane. Peroxisomes' deficiencies lead to severe and often fatal inherited peroxisomal disorders (PD). PDs are usually classified in two groups. The first group is disorders of peroxisome biogenesis which include Zellweger syndrome, and the second group is single peroxisomal enzyme deficiencies.

[Interactions and regulation (reference wiring, genes placed by orthology)]
- Key: -> activation, -| inhibition, => induced expression, =| repressed expression, --- binding, -+- dissociation, ..> indirect effect, -/- lost interaction, ... state change.
- CC77DRAFT_844042 [PEX1] is linked to CC77DRAFT_961215 [PEX6] (relation type not given)
- CC77DRAFT_947176 [PEX7] is linked to CC77DRAFT_947642 [PEX5] (relation type not given)
- CC77DRAFT_947642 [PEX5] is linked to CC77DRAFT_971464 [PEX14] (relation type not given)
- CC77DRAFT_987261 [PEX13] is linked to CC77DRAFT_971464 [PEX14] (relation type not given)

[Genes]
- CC77DRAFT_975881: peroxisomal membrane protein pex16 [K13335]
- CC77DRAFT_142440: Peroxin-3 [K13336]
- CC77DRAFT_1022360: Pex19-domain-containing protein [K13337]
- CC77DRAFT_844042: AAA-domain-containing protein [K13338; EC 3.6.4.-]
- CC77DRAFT_961215: peroxin 6 [K13339; EC 3.6.4.-]
- CC77DRAFT_947176: peroxisomal targeting signal 2 receptor [K13341]
- CC77DRAFT_947642: TPR-like protein [K13342]
- CC77DRAFT_971464: hypothetical protein [K13343]
- CC77DRAFT_987261: hypothetical protein [K13344]
- CC77DRAFT_1036055: hypothetical protein [K13346; EC 2.3.2.27]
- CC77DRAFT_1020937: hypothetical protein [K06664; EC 2.3.2.27, 2.3.2.36]
- CC77DRAFT_1019376: hypothetical protein [K13348]
- CC77DRAFT_178597: peroxin-11 [K13352]
- CC77DRAFT_1023647: mitochondrial carrier [K13354]
- CC77DRAFT_573414: mitochondrial carrier [K13354]
- CC77DRAFT_927373: mitochondrial carrier [K13354]
- CC77DRAFT_1018360: CoA-transferase family III [K01796; EC 5.1.99.4]
- CC77DRAFT_1054708: acyl-CoA oxidase [K00232; EC 1.3.3.6]
- CC77DRAFT_1067621: acyl-CoA oxidase [K00232; EC 1.3.3.6]
- CC77DRAFT_677957: acyl-coenzyme [K00232; EC 1.3.3.6]
- CC77DRAFT_603005: thiolase-like protein [K08764; EC 2.3.1.176]
- CC77DRAFT_967750: non-specific lipid-transfer protein [K08764; EC 2.3.1.176]
- CC77DRAFT_1021580: 3-ketoacyl-CoA thiolase 1 [K07513; EC 2.3.1.16]
- CC77DRAFT_1024093: 3-ketoacyl-CoA thiolase
- CC77DRAFT_1024610: 3-ketoacyl-CoA thiolase
- CC77DRAFT_997930: 3-ketoacyl-CoA thiolase
- CC77DRAFT_1015750: peroxisomal 2,4-dienoyl-CoA reductase-like protein SPS19 [K13237; EC 1.3.1.124]
- CC77DRAFT_1020267: delta-delta-dienoyl-CoA isomeras-like protein [K12663; EC 5.3.3.21]
- CC77DRAFT_1093779: hypothetical protein [K15628; EC 7.6.2.4]
- (ALD),: peroxisomal long-chain fatty acid import protein [EC:7.6.2.4]
- CC77DRAFT_926419: hypothetical protein [K15628; EC 7.6.2.4]
- CC77DRAFT_1033357: long-chain-fatty-acid-CoA ligase 1 [K01897; EC 6.2.1.3]
- CC77DRAFT_929082: acetyl-CoA synthetase-like protein [K01897; EC 6.2.1.3]
- CC77DRAFT_1015229: ClpP/crotonase [K13239; EC 5.3.3.8]
- CC77DRAFT_1087261: ClpP/crotonase [K13239; EC 5.3.3.8]
- CC77DRAFT_265112: peroxisomal d3,d2-enoyl-CoA isomeras-like protein [K13239; EC 5.3.3.8]
- CC77DRAFT_984631: NADH pyrophosphatase [K03426; EC 3.6.1.22]
- CC77DRAFT_1064255: carnitine acetyl transferas-like protein [K00624; EC 2.3.1.7]
- CC77DRAFT_937923: acyltransferase ChoActase/COT/CPT [K00624; EC 2.3.1.7]
- CC77DRAFT_1019990: mevalonate kinase [K00869; EC 2.7.1.36]
- CC77DRAFT_930424: PLP-dependent transferase [K00830; EC 2.6.1.44, 2.6.1.45, 2.6.1.51]
- CC77DRAFT_1025005: hypothetical protein [K00273; EC 1.4.3.3]
- CC77DRAFT_1092670: FAD dependent oxidoreductase [K00273; EC 1.4.3.3]
- CC77DRAFT_949039: putative FAD dependent oxidoreductase [K00273; EC 1.4.3.3]
- CC77DRAFT_1056855: isocitrate dehydrogenase NADP-dependent [K00031; EC 1.1.1.42]
- CC77DRAFT_1008661: fructosyl amino acid oxidase [K00306; EC 1.5.3.1, 1.5.3.7]
- CC77DRAFT_1024170: sarcosine oxidase [K00306; EC 1.5.3.1, 1.5.3.7]
- CC77DRAFT_1031010: sarcosine oxidase-like protein [K00306; EC 1.5.3.1, 1.5.3.7]
- CC77DRAFT_304340: nucleotide-binding domain-containing protein [K00306; EC 1.5.3.1, 1.5.3.7]
- CC77DRAFT_530327: FAD dependent oxidoreductase [K00306; EC 1.5.3.1, 1.5.3.7]
- CC77DRAFT_578025: FAD dependent oxidoreductase [K00306; EC 1.5.3.1, 1.5.3.7]
- CC77DRAFT_955194: fructosyl amino acid oxidase [K00306; EC 1.5.3.1, 1.5.3.7]
- CC77DRAFT_445357: hydroxymethylglutaryl-CoA lyase [K01640; EC 4.1.3.4]
- CC77DRAFT_1085429: FMN-dependent dehydrogenase [K11517; EC 1.1.3.15]
- CC77DRAFT_285449: L-lactate dehydrogenase [K11517; EC 1.1.3.15]
- CC77DRAFT_1013212: catalase-domain-containing protein [K03781; EC 1.11.1.6]
- CC77DRAFT_1015224: heme-dependent catalase [K03781; EC 1.11.1.6]
- CC77DRAFT_1023836: heme-dependent catalase [K03781; EC 1.11.1.6]
- CC77DRAFT_1064677: catalase-domain-containing protein [K03781; EC 1.11.1.6]
- CC77DRAFT_1097549: catalase-domain-containing protein [K03781; EC 1.11.1.6]
- CC77DRAFT_970215: catalase-domain-containing protein [K03781; EC 1.11.1.6]
- CC77DRAFT_383085: Redoxin [K11187; EC 1.11.1.24]
- CC77DRAFT_1021907: copper/zinc binding superoxide dismutase [K04565; EC 1.15.1.1]
- CC77DRAFT_1025741: superoxide dismutase mitochondrial precursor [K04564; EC 1.15.1.1]
- CC77DRAFT_1035988: manganese and iron superoxide dismutase [K04564; EC 1.15.1.1]
- CC77DRAFT_1050117: manganese and iron superoxide dismutase [K04564; EC 1.15.1.1]
- CC77DRAFT_1020259: alpha/beta-hydrolase [K08726; EC 3.3.2.10, 3.1.3.76]
- CC77DRAFT_1067778: alpha/beta-hydrolase [K08726; EC 3.3.2.10, 3.1.3.76]
- CC77DRAFT_23691: epoxide hydrolase-like protein [K08726; EC 3.3.2.10, 3.1.3.76]
- CC77DRAFT_924398: alpha/beta-hydrolase [K08726; EC 3.3.2.10, 3.1.3.76]
- CC77DRAFT_933869: alpha/beta-hydrolase [K08726; EC 3.3.2.10, 3.1.3.76]
- CC77DRAFT_991934: epoxide hydrolase-like protein [K08726; EC 3.3.2.10, 3.1.3.76]
- CC77DRAFT_1065456: hypothetical protein [K00106; EC 1.17.1.4, 1.17.3.2]
- CC77DRAFT_946656: xanthine dehydrogenase/oxidase [K00106; EC 1.17.1.4, 1.17.3.2]
